Pyrroloquinoline quinone biosynthesis in Streptomyces shenzhenensis

Class: Cofactor biosynthesis. Proteins placed by automatic annotation (unreviewed entries).

Member: pyrroloquinoline-quinone synthase (EC 1.3.3.11). Genes: pqqC (CTZ28_34570, A0A3M0HZB0)
  6-(2-amino-2-carboxyethyl)-7,8-dioxo-1,2,3,4,7,8-hexahydroquinoline-2,4-dicarboxylate + 3 O2 = pyrroloquinoline quinone + 2 H2O2 + 2 H2O + H(+) [RHEA:10692]
Member: PqqA peptide cyclase (EC 1.21.98.4). Genes: pqqE (CTZ28_34560, A0A3M0HWU7)
  [PQQ precursor protein] + S-adenosyl-L-methionine = E-Y cross-linked-[PQQ precursor protein] + 5'-deoxyadenosine + L-methionine + H(+) [RHEA:56836]
Other members. Genes: pqqA (CTZ28_34580, A0A3M0HZT1), pqqD (CTZ28_34565, A0A3M0I020), pqqB (CTZ28_25870, A0A3M0I2V9), pqqB (CTZ28_34575, A0A3M0I5X6)
